Organism: Triticum dicoccoides
Source: MapMan bin assignment (PLAZA 5.0)

Plastidial phosphoglucose isomerase (2):
- TRIDC5AG038670
- TRIDC5BG040780

ADP-glucose pyrophosphorylase (8):
- LOC119293643 (glucose-1-phosphate adenylyltransferase large subunit, chloroplastic/amyloplastic-like)
- LOC119301244 (glucose-1-phosphate adenylyltransferase small subunit 1, chloroplastic/amyloplastic-like)
- LOC119327341 (glucose-1-phosphate adenylyltransferase small subunit, chloroplastic/amyloplastic-like)
- LOC119341517 (glucose-1-phosphate adenylyltransferase small subunit, chloroplastic/amyloplastic)
- LOC119349702 (glucose-1-phosphate adenylyltransferase large subunit, chloroplastic/amyloplastic)
- TRIDC5AG067430
- TRIDC5BG030550
- TRIDC5BG072720

Synthase activities (19):
- LOC119287940 (granule-bound starch synthase 1, chloroplastic/amyloplastic)
- LOC119288218 (probable starch synthase 4, chloroplastic/amyloplastic)
- LOC119317866 (soluble starch synthase 2-2, chloroplastic/amyloplastic-like)
- LOC119323186 (soluble starch synthase 2-2, chloroplastic/amyloplastic-like)
- LOC119331011 (granule-bound starch synthase 1, chloroplastic/amyloplastic)
- LOC119337381 (soluble starch synthase 2-3, chloroplastic/amyloplastic-like)
- LOC119356535 (starch synthase 3, chloroplastic/amyloplastic-like)
- LOC119364924 (granule-bound starch synthase 1b, chloroplastic/amyloplastic)
- LOC119365727 (starch synthase 3, chloroplastic/amyloplastic-like)
- TRIDC1AG013070
- TRIDC1AG020270
- TRIDC1BG017290
- TRIDC1BG025330
- TRIDC1BG059480
- TRIDC2AG054090
- TRIDC6BG018600
- TRIDC7AG023510
- TRIDC7BG002820
- TRIDC7BG013950-8026

Branching enzyme (9):
LOC119364194, TRIDC2BG047810, LOC119333566, TRIDC7AG076220, LOC119355065, LOC119337424, TRIDC2AG045200, LOC119339660, TRIDC7AG076190

ISA1-ISA2 isoamylase-type debranching complex (4):
- TRIDC7BG022070
- LOC119342026 (isoamylase 2, chloroplastic-like)
- TRIDC7AG032310
- LOC119278197 (isoamylase 2, chloroplastic-like)

MapMan bin: Carbohydrate metabolism > starch metabolism > biosynthesis
Identifier: 3.2.2
Parent bin: Carbohydrate metabolism > starch metabolism
Child terms with annotated genes: Carbohydrate metabolism > starch metabolism > biosynthesis > plastidial phosphoglucose isomerase (2); Carbohydrate metabolism > starch metabolism > biosynthesis > ADP-glucose pyrophosphorylase (8); Carbohydrate metabolism > starch metabolism > biosynthesis > starch synthase activities (19); Carbohydrate metabolism > starch metabolism > biosynthesis > starch branching enzyme (9); Carbohydrate metabolism > starch metabolism > biosynthesis > ISA1-ISA2 isoamylase-type starch debranching complex (4)
